Phosphatidylethanolamine biosynthesis in Burkholderia dolosa

Class: Phospholipid metabolism. Proteins placed by automatic annotation (unreviewed entries).

Sub-pathway: phosphatidylethanolamine from CDP-diacylglycerol
Step 2 of 2: phosphatidylserine decarboxylase (EC 4.1.1.65). Genes: psd (I6K02_01625, A0A892I3U3)
  a 1,2-diacyl-sn-glycero-3-phospho-L-serine + H(+) = a 1,2-diacyl-sn-glycero-3-phosphoethanolamine + CO2 [RHEA:20828]
